TRNA-queuosine biosynthesis in Halomonas eurihalina

Class: tRNA modification. Proteins placed by automatic annotation (unreviewed entries).

Member: preQ1 synthase (EC 1.7.1.13). Genes: queF (FZZ93_05170, A0A5D9D8R0)
  7-aminomethyl-7-carbaguanine + 2 NADP(+) = 7-cyano-7-carbaguanine + 2 NADPH + 3 H(+) [RHEA:13409]
Member: tRNA-guanosine(34) preQ1 transglycosylase (EC 2.4.2.29). Genes: tgt (FZZ93_15345, A0A5D9CRK9)
  7-aminomethyl-7-carbaguanine + guanosine(34) in tRNA = 7-aminomethyl-7-carbaguanosine(34) in tRNA + guanine [RHEA:24104]
Member: S-adenosylmethionine:tRNA ribosyltransferase-isomerase (EC 2.4.99.17). Genes: queA (FZZ93_15340, A0A5D9CTB3)
  7-aminomethyl-7-carbaguanosine(34) in tRNA + S-adenosyl-L-methionine = epoxyqueuosine(34) in tRNA + adenine + L-methionine + 2 H(+) [RHEA:32155]
Member: epoxyqueuosine reductase (EC 1.17.99.6). Genes: queG (FZZ93_17655, A0A5D9CLT7)
  epoxyqueuosine(34) in tRNA + AH2 = queuosine(34) in tRNA + A + H2O [RHEA:32159]
